Tetrahydrofolate interconversion in Weissella coleopterorum

Class: One-carbon metabolism. Proteins placed by automatic annotation (unreviewed entries).

Member: glycine hydroxymethyltransferase (EC 2.1.2.1). Genes: glyA (G7084_01965, A0A6G8AYQ7)
  (6R)-5,10-methylene-5,6,7,8-tetrahydrofolate + glycine + H2O = (6S)-5,6,7,8-tetrahydrofolate + L-serine [RHEA:15481]
Member: methenyltetrahydrofolate cyclohydrolase (EC 3.5.4.9); methylenetetrahydrofolate dehydrogenase (NADP(+)) (EC 1.5.1.5). Genes: folD (G7084_03230, A0A6G8AZC3)
  (6R)-5,10-methenyltetrahydrofolate + H2O = (6R)-10-formyltetrahydrofolate + H(+) [RHEA:23700]
  (6R)-5,10-methylene-5,6,7,8-tetrahydrofolate + NADP(+) = (6R)-5,10-methenyltetrahydrofolate + NADPH [RHEA:22812]
